Organism: Cucumis sativus
Source: MapMan bin assignment (MapMan store resource 536)

Photoreceptor (3):
csav3_6g009940 csav3_6g021920 csav3_7g002270

Regulatory protein kinase (1):
csav3_3g012420

Signalling factor (4):
csav3_3g039500, csav3_1g005380, csav3_2g010730, csav3_5g032620

Signalling factor (1):
csav3_4g007290

MapMan bin: External stimuli response > light > UV-A/blue light > phototropin-mediated photoperception
Identifier: 26.1.2.2
Parent bin: External stimuli response > light > UV-A/blue light
Child terms with annotated genes: External stimuli response > light > UV-A/blue light > phototropin-mediated photoperception > phototropin photoreceptor (3); External stimuli response > light > UV-A/blue light > phototropin-mediated photoperception > regulatory protein kinase (BLUS) (1); External stimuli response > light > UV-A/blue light > phototropin-mediated photoperception > phototropin signalling factor (PKS) (4); External stimuli response > light > UV-A/blue light > phototropin-mediated photoperception > phototropin signalling factor (RPT2) (1)
